Histidine metabolism in Oceanobacillus timonensis Marseille P3532
Subsystem of EMBL GEMs Oceanobacillus timonensis Marseille P3532, a genome-scale metabolic model of Oceanobacillus timonensis Marseille P3532. It holds 10 reactions and 14 genes.
The model file names no subsystems; reactions are grouped by the subsystem or pathway that their identifiers have in BiGG, VMH, KEGG or MetaCyc, so a group may be only a fragment of its pathway.

1. Allantoate amidinohydrolase  reversible (ALLTAHr), EC 3.5.3.4
   Allantoate + H2O <=> (-)-Ureidoglycolate + Urea  (cytosol)
   Genes: WP_080875622.1

2. 1-(5-phosphoribosyl)-5-[(5-phosphoribosylamino)methylideneamino)imidazole-4-carboxamide isomerase (PRMICI), EC 5.3.1.16
   1-(5-Phosphoribosyl)-5-[(5-phosphoribosylamino)methylideneamino]imidazole-4-carboxamide <=> 5-[(5-phospho-1-deoxyribulos-1-ylamino)methylideneamino]-1-(5-phosphoribosyl)imidazole-4-carboxamide  (cytosol)
   Genes: WP_080875414.1

3. Imidazole-glycerol-3-phosphate synthase (IG3PS), EC 4.1.3.-
   L-Glutamine + 5-[(5-phospho-1-deoxyribulos-1-ylamino)methylideneamino]-1-(5-phosphoribosyl)imidazole-4-carboxamide => 5-Amino-1-(5-Phospho-D-ribosyl)imidazole-4-carboxamide + D-erythro-1-(Imidazol-4-yl)glycerol 3-phosphate + L-Glutamate + H+  (cytosol)
   Genes: WP_080875415.1 or (WP_080875413.1 and WP_080875415.1)

4. Imidazoleglycerol-phosphate dehydratase (IGPDH), EC 4.2.1.19
   D-erythro-1-(Imidazol-4-yl)glycerol 3-phosphate => H2O + 3-(Imidazol-4-yl)-2-oxopropyl phosphate  (cytosol)
   Genes: WP_080875412.1

5. Histidinol-phosphate transaminase (HSTPT), EC 2.6.1.9
   L-Glutamate + 3-(Imidazol-4-yl)-2-oxopropyl phosphate => 2-Oxoglutarate + L-Histidinol phosphate  (cytosol)
   Genes: WP_080875417.1

6. Histidinol-phosphatase (HISTP), EC 3.1.3.15
   H2O + L-Histidinol phosphate => L-Histidinol + Phosphate  (cytosol)
   Genes: WP_080875409.1 or WP_080875744.1 or WP_080876378.1

7. Histidinol dehydrogenase (HISTD), EC 1.1.1.23
   H2O + L-Histidinol + 2 NAD+ => 3 H+ + L-Histidine + 2 NADH  (cytosol)
   Genes: WP_080871998.1 or WP_080876350.1

8. Phosphoribosylpyrophosphate synthetase (PRPPS), EC 2.7.6.1
   ATP + Alpha-D-Ribose 5-phosphate <=> AMP + H+ + 5-Phospho-alpha-D-ribose 1-diphosphate  (cytosol)
   Genes: WP_080871816.1

9. ATP phosphoribosyltransferase (ATPPRT), EC 2.4.2.17
   ATP + 5-Phospho-alpha-D-ribose 1-diphosphate => Diphosphate + 1-(5-Phosphoribosyl)-ATP  (cytosol)
   Genes: WP_080875411.1

10. Phosphoribosyl-ATP pyrophosphatase (PRATPP), EC 3.6.1.31
   H2O + 1-(5-Phosphoribosyl)-ATP => H+ + Diphosphate + 1-(5-Phosphoribosyl)-AMP  (cytosol)
   Genes: WP_080875416.1

Genes: WP_080875622.1, WP_080875411.1, WP_080871998.1, WP_080876350.1, WP_080875409.1, WP_080875744.1, WP_080876378.1, WP_080875417.1, WP_080875415.1, WP_080875413.1, WP_080875412.1, WP_080875416.1, WP_080875414.1, WP_080871816.1